# Multi-process regulation > phosphatidylinositol and inositol phosphate system > biosynthesis > phosphatidylinositol kinase activities > phosphatidylinositol 4-kinase activities > phosphatidylinositol 4-kinase (PI4K-alpha)

Organism: Petunia axillaris
Source: MapMan bin assignment (PLAZA 5.0)

Genes assigned to this bin (3):
- Peaxi162Scf00061g00027
- Peaxi162Scf00242g00110
- Peaxi162Scf00684g00421

Identifier: 27.5.1.4.2.1
Parent bin: Multi-process regulation > phosphatidylinositol and inositol phosphate system > biosynthesis > phosphatidylinositol kinase activities > phosphatidylinositol 4-kinase activities
